Purine nucleoside salvage in Aplosporella prunicola CBS 121167

Class: Purine metabolism. Proteins placed by automatic annotation (unreviewed entries).

Member: purine-nucleoside phosphorylase (EC 2.4.2.1). Genes: K452DRAFT_12474 (A0A6A6BJ96)
  a purine D-ribonucleoside + phosphate = a purine nucleobase + alpha-D-ribose 1-phosphate [RHEA:19805]
